EMBL GEMs Lactobacillus hokkaidonensis JCM 18461 LOOC260: Exchange and demand reactions
Organism: Lactobacillus hokkaidonensis JCM 18461 LOOC260
139 reactions.

Boundary reactions, extracellular space, both ways: (S)-Propane-1,2-diol; D-Glucose; H2O; H+; 2 Hydroxymethyl phenol; 2-Phosphoglycolate; L-Leucine; L-Alanine; Chloride; L-alanine-D-glutamate-meso-2,6-diaminoheptanedioate-D-alanine; Dextrin; L-Arabinose; L Arabinitol; 4-Aminobutanoate; Acetaldehyde; Acetate; Choline; Phosphate; Riboflavin; Adenosine; Ammonium; 2-Oxoglutarate; D-Alanyl-D-alanine; L-Asparagine; D-Alanine; L-Glutamine; Glycine; L-Serine; L-Threonine; L-Arginine; Cys-Gly; N-Acetyl-D-glucosamine(anhydrous)N-Acetylmuramic acid; D Arabinose; Fe3+; Arbutin; L-Lysine; Ornithine; L-Aspartate; L-Phenylalanine; Potassium; L-Proline; Beta-Alanine; Cellobiose; Butyrate (n-C4:0); Benzyl alcohol; Benzoate; Calcium; Catechol; Choline sulfate; L-Citrulline; Magnesium; Mn2+; Co2+; Zinc; Succinate; CO2; Coenzyme A; L-Carnitine; Cu2+; Cu+; O2; L-Glutamate; Cytidine; Diacetyl; Deoxyadenosine; Deoxycytidine; 2-Dehydro-3-deoxy-D-gluconate; Dihydroxyacetone; D-Lactate; Deoxyribose; D-Serine; D-Galacturonate; Ethanolamine; Fe2+; Folate; Fumarate; Sn-Glycero-3-phosphoethanolamine; D-Galactose; Reduced glutathione; D-Gluconate; D Gluconate; D-Glyceraldehyde; Glycine betaine; Glycolate; Glycerol; Guanosine; Oxidized glutathione; Hydrogen peroxide; Guanine; Hydrogen sulfide; L-Histidine; 4-Hydroxyphenylacetate; Hydroquinone; Hypoxanthine; Indole 3 acetaldehyde; L-Idonate; L-Isoleucine; Lactose; L-Lactate; Maltoheptaose; D-Mannose 1-phosphate; Two linked disacharide pentapeptide murein units (uncrosslinked, middle of chain); Two disacharide linked murein units, pentapeptide crosslinked tetrapeptide (A2pm->D-ala) (middle of chain); Two disacharide linked murein units, pentapeptide corsslinked tripeptide (A2pm->A2pm) (middle of chain); Three linked disacharide pentapeptide murein units (uncrosslinked, middle of chain); Three disacharide linked murein units (pentapeptide crosslinked tetrapeptide (A2pm->D-ala) tetrapeptide corsslinked tetrapeptide (A2pm->D-ala)) (middle of chain); Melibiose; L-Methionine; L Methionine S oxide; L methionine R oxide; Undecaprenyl-diphospho-N-acetylmuramoyl-(N-acetylglucosamine)-L-ala-D-glu-meso-2,6-diaminopimeloyl-D-ala-D-ala; Undecaprenyl diphosphate; Methanesulfonate; Nitrous oxide; NMN; Nitric oxide; Uridine; Undecaprenyl diphosphate galactose-rhamnose-mannose-abequose-acetyl; (R)-Pantothenate; Putrescine; Urate; L-Valine; Raffinose; Ribitol; Spermidine; Urea; D-Ribose; Salicin; D-Sorbitol; Shikimate; L-tartrate; Thiamin; Thymidine; Trehalose; Uracil; Xanthine; Xanthosine; D-Xylose.

Boundary reactions, cytosol, leaves the system: (2R,4S)-2-methyl-2,3,3,4-tetrahydroxytetrahydrofuran.